L-ornithine biosynthesis I

Organism: Zea mays CML322
Source: MaizeGDB_E2P2_CML322 E2P2 pathway table (computationally predicted pathway/genome database)

Identifier: GLUTORN-PWY
Pathway class: L-Ornithine Biosynthesis
Part of: L-arginine biosynthesis I (via L-ornithine)
Evidence in the reference record: experimental

Summary (from the reference record of this pathway):
The non-protein amino acid ornithine is an important precursor involved in the biosynthesis of several compounds including arginine and proline, and polyamines. In plants ornithine is believed to be synthesized from glutamate via acetylated intermediates [PMID 16122935]. Two alternative routes have been proposed, the liner pathway (depicted here), and the cyclic pathway (arginine biosynthesis II (acetyl cycle)). In the linear pathway, acetylornithine deacetylase (NAOD) is required for releasing ornithine from acetylornithine in the last step. NAOD activity has not been reported in plants however putative acetylornithine deacetlyase coding genes exist in plants [PMID 16122935].

Reaction steps:
1. acetyl-CoA + L-glutamate => N-acetyl-L-glutamate + coenzyme A + H+ (EC 2.3.1.1; N-ACETYLTRANSFER-RXN)
   enzyme: amino-acid N-acetyltransferase, encoded by Zm00025ab013430, Zm00025ab092970, Zm00025ab167090, Zm00025ab338110, Zm00025ab420360
2. N-acetyl-L-glutamate + ATP => N-acetylglutamyl-phosphate + ADP (EC 2.7.2.8; ACETYLGLUTKIN-RXN)
   enzyme: acetylglutamate kinase, encoded by Zm00025ab076470, Zm00025ab193650
3. H+ + N-acetylglutamyl-phosphate + NADPH => N-acetyl-L-glutamate 5-semialdehyde + NADP+ + phosphate (EC 1.2.1.38; N-ACETYLGLUTPREDUCT-RXN)
   enzyme: N-acetyl-gamma-glutamyl-phosphate reductase, encoded by Zm00025ab053260
4. L-glutamate + N-acetyl-L-glutamate 5-semialdehyde <=> N-acetyl-L-ornithine + 2-oxoglutarate (EC 2.6.1.11; ACETYLORNTRANSAM-RXN)
   enzyme: acetylornithine transaminase, encoded by Zm00025ab276330
5. N-acetyl-L-ornithine + H2O => L-ornithine + acetate (EC 3.5.1.16; ACETYLORNDEACET-RXN)
   enzyme: acetylornithine deacetylase, encoded by Zm00025ab261620, Zm00025ab281600

Genes (11): Zm00025ab013430, Zm00025ab092970, Zm00025ab167090, Zm00025ab338110, Zm00025ab420360, Zm00025ab076470, Zm00025ab193650, Zm00025ab053260, Zm00025ab276330, Zm00025ab261620, Zm00025ab281600
